indole-3-acetate activation I

Organism: Arabidopsis lyrata
Source: AlyrataCyc enzyme list, placed on PMN pathways by enzyme name (computationally predicted pathway/genome database)

Identifier: PWY-1822
Synonyms: IAA biosynthesis from amide-conjugates; IAA biosynthesis from conjugates; IAA deconjugation; indole-3-acetic acid biosynthesis from conjugates; indole-3-acetic acid biosynthesis from amide-conjugates; IAA activation I
Pathway class: Metabolite Activation
Evidence in the reference record: experimental
References: PMID 7792599, 10072397

Summary (from the reference record of this pathway):
In addition to de novo synthesis, IAA could be released from its conjugates. In Arabidopsis, the naturally occurring IAA amide conjugates, IAA-leu and IAA-ala have been reported hydrolyzed to release free IAA.

Reaction steps:
1. indole-3-acetyl-L-leucine + H2O => (indol-3-yl)acetate + L-leucine (EC 3.5.1; RXN-2982)
   enzyme: indole-3-acetyl-L-leucine hydrolase, encoded by AL3G12300
2. indole-3-acetyl-L-alanine + H2O => (indol-3-yl)acetate + L-alanine (EC 3.5.1; RXN-2981)
   enzyme: indole-3-acetyl-L-alanine hydrolase, encoded by AL1G52280, AL1G59780, AL8G32470, AL1G59730

Genes (5): AL3G12300, AL1G52280, AL1G59780, AL8G32470, AL1G59730
